MapMan bin: Protein homeostasis > protein quality control > Hsp90 chaperone system > Hsp90-co-chaperone (P23)
Species: Beta vulgaris subsp. vulgaris
Database: MapMan bin assignment (MapMan store resource 534)
Identifier: 19.1.6.2
Parent bin: Protein homeostasis > protein quality control > Hsp90 chaperone system

Genes assigned to this bin (3):
- bv4_094870_jujt
- bv5_109830_ssrr
- bv7_164660_zdti
